Lacticaseibacillus paracasei
============================

Carbohydrate-active enzymes of this genome, by CAZy family (locus or protein name [GenBank protein]).
Taxonomy ID: 1597
Lineage: cellular organisms; Bacteria; Bacillati; Bacillota; Bacilli; Lactobacillales; Lactobacillaceae; Lacticaseibacillus
Glycoside Hydrolases (GH) in 42 proteins; GlycosylTransferases (GT) in 38 proteins; Polysaccharide Lyases (PL) in 2 proteins; Carbohydrate Esterases (CE) in 3 proteins; Carbohydrate-Binding Modules (CBM) in 5 proteins

GH1
  ACGRWF_09060 [XKI27652.1]
  ACGRWF_14580 (LacG) [XKI30128.1]
  ACGRWF_10760 [XKI27965.1]
  ACGRWF_13020 [XKI28375.1]
GH3
  ACGRWF_03425 [XKI29258.1]
GH4
  ACGRWF_13220 [XKI28413.1]
GH13
  ACGRWF_01975 [XKI29981.1]
  ACGRWF_09995 [XKI27821.1]
  ACGRWF_13090 [XKI28388.1]
  ACGRWF_04750 [XKI29475.1]
  ACGRWF_10375 [XKI27891.1]
  ACGRWF_03040 (TreC) [XKI29182.1]
  ACGRWF_01750 [XKI28959.1]
  ACGRWF_01750 [XKI28959.1]
GH20
  ACGRWF_01300 [XKI28880.1]
GH25
  ACGRWF_01910 [XKI28990.1]
  ACGRWF_05215 [XKI29558.1]
  ACGRWF_09820 [XKI27788.1]
GH25+CBM50+CBM50
  ACGRWF_05755 [XKI29660.1]
GH29
  ACGRWF_09250 [XKI27687.1]
  ACGRWF_12990 [XKI28369.1]
  ACGRWF_13560 [XKI28479.1]
GH31
  ACGRWF_01965 [XKI29001.1]
GH32
  ACGRWF_01830 [XKI28974.1]
  ACGRWF_10385 [XKI27893.1]
GH35
  ACGRWF_01325 [XKI28884.1]
GH36
  ACGRWF_10265 [XKI27870.1]
GH38
  ACGRWF_01765 [XKI28961.1]
  ACGRWF_13035 [XKI28378.1]
  ACGRWF_13035 [XKI28378.1]
GH65
  ACGRWF_04760 [XKI29477.1]
GH73
  ACGRWF_05410 [XKI29595.1]
GH88
  ACGRWF_13145 [XKI28398.1]
GH125
  ACGRWF_13030 [XKI28377.1]
GH136
  ACGRWF_13105 [XKI30039.1]
  ACGRWF_13105 [XKI30039.1]
GH170
  ACGRWF_14740 [XKI30077.1]
  ACGRWF_13900 [XKI28546.1]
GHnc
  ACGRWF_02000 [XKI29007.1]
  ACGRWF_02505 [XKI29099.1]
  ACGRWF_15145 [XKI30166.1]
  ACGRWF_14485 [XKI30111.1]
  ACGRWF_00145 [XKI28657.1]
  ACGRWF_00145 [XKI28657.1]
GT2
  ACGRWF_05295 [XKI29573.1]
  ACGRWF_10115 [XKI30021.1]
  ACGRWF_09860 [XKI27795.1]
  ACGRWF_13195 [XKI28408.1]
  ACGRWF_09840 [XKI27791.1]
  ACGRWF_10095 [XKI27840.1]
  ACGRWF_01125 [XKI28848.1]
  ACGRWF_10085 [XKI27838.1]
  ACGRWF_03460 [XKI29265.1]
  ACGRWF_05380 [XKI29589.1]
  ACGRWF_03255 [XKI29225.1]
  ACGRWF_03255 [XKI29225.1]
GT4
  ACGRWF_09830 (fragment) [XKI27790.1]
  ACGRWF_07905 [XKI27429.1]
  ACGRWF_04180 [XKI29374.1]
  ACGRWF_14100 [XKI28584.1]
  ACGRWF_04320 [XKI29395.1]
  ACGRWF_04185 [XKI29375.1]
  ACGRWF_05800 [XKI29667.1]
  ACGRWF_07895 [XKI27427.1]
  ACGRWF_07895 [XKI27427.1]
  ACGRWF_04325 [XKI29396.1]
  ACGRWF_07910 [XKI27430.1]
  ACGRWF_04325 [XKI29396.1]
  ACGRWF_07910 [XKI27430.1]
GT5
  ACGRWF_10005 (GlgA) [XKI27823.1]
GT8
  ACGRWF_05030 [XKI29524.1]
  ACGRWF_05035 [XKI29525.1]
  ACGRWF_05035 [XKI29525.1]
GT14
  ACGRWF_10125 (fragment) [XKI27844.1]
  ACGRWF_10120 (fragment) [XKI27843.1]
  ACGRWF_10120 (fragment) [XKI27843.1]
GT28
  ACGRWF_06515 (MurG) [XKI29803.1]
GT35
  ACGRWF_10000 [XKI27822.1]
GT51
  ACGRWF_07535 [XKI27358.1]
  ACGRWF_03940 [XKI29354.1]
  ACGRWF_08805 [XKI27602.1]
GT101
  ACGRWF_10110 [XKI30020.1]
GT111
  ACGRWF_10105 [XKI27842.1]
GT113
  ACGRWF_05335 [XKI29581.1]
  ACGRWF_05330 [XKI29580.1]
GT119
  ACGRWF_06020 [XKI29708.1]
  ACGRWF_06715 [XKI29843.1]
GT125
  ACGRWF_10100 [XKI27841.1]
PL8
  ACGRWF_13230 [XKI28415.1]
PL12
  ACGRWF_13115 [XKI28392.1]
CE4
  ACGRWF_09800 [XKI27784.1]
CE9
  ACGRWF_01320 (NagA) [XKI28883.1]
  ACGRWF_09200 (NagA) [XKI27678.1]
  ACGRWF_01320 (NagA) [XKI28883.1]
  ACGRWF_09200 (NagA) [XKI27678.1]
CBM34+GH13
  ACGRWF_04755 [XKI29476.1]
CBM48+GH13
  ACGRWF_10020 (GlgB) [XKI27826.1]
  ACGRWF_10020 (GlgB) [XKI27826.1]
CBM50
  ACGRWF_09645 [XKI27757.1]
  ACGRWF_07000 [XKI29899.1]